Organism: Bagarius yarrelli. Proteins placed by automatic annotation (unreviewed entries).

Sub-pathway: lanosterol from farnesyl diphosphate
Step 2 of 3: squalene monooxygenase (EC 1.14.14.17). Genes: Baya_1751 (A0A556TM13)
  squalene + reduced [NADPH--hemoprotein reductase] + O2 = (S)-2,3-epoxysqualene + oxidized [NADPH--hemoprotein reductase] + H2O + H(+) [RHEA:25282]

Pathway: lanosterol biosynthesis (terpene metabolism) in Bagarius yarrelli.
